EMBL GEMs Prochlorococcus marinus subsp pastoris str CCMP1986 MED4: Glycerophospholipid metabolism
Organism: Prochlorococcus marinus subsp pastoris str CCMP1986 MED4
96 reactions and 9 genes.
The model file names no subsystems; reactions are grouped by the subsystem or pathway that their identifiers have in BiGG, VMH, KEGG or MetaCyc, so a group may be only a fragment of its pathway.

- Dodecanoyl-ACP (n-C12:0ACP) + H+ + Phosphate -> Acyl carrier protein + Dodecanoly-phosphate (n-C12:0) in the cytosol. Acyl-(acyl carrier protein):phosphate acyltransferase (C12:0), encoded by WP_011131774.1.
- Dodecanoly-phosphate (n-C12:0) + Glycerol 3-phosphate -> 1-dodecanoyl-sn-glycerol 3-phosphate + H+ + Phosphate in the cytosol. Acyl-phosphate:glycerol-3-phosphate acyltransferase (C12:0), encoded by WP_011132961.1.
- 1-dodecanoyl-sn-glycerol 3-phosphate + Dodecanoyl-ACP (n-C12:0ACP) -> Acyl carrier protein + 1,2-didodecanoyl-sn-glycerol 3-phosphate in the cytosol. 1-tetradecanoyl-sn-glycerol 3-phosphate O-acyltransferase (n-C12:0) (EC 2.3.1.51), no gene assigned.
- CTP + H+ + 1,2-didodecanoyl-sn-glycerol 3-phosphate -> CDP-1,2-didodecanoylglycerol + Diphosphate in the cytosol. CDP-diacylglycerol synthetase (n-C12:0) (EC 2.7.7.41), no gene assigned.
- CDP-1,2-didodecanoylglycerol + Glycerol 3-phosphate -> CMP + H+ + Phosphatidylglycerophosphate (didodecanoyl, n-C12:0) in the cytosol. Phosphatidylglycerol synthase (n-C12:0) (EC 2.7.8.5), encoded by WP_011132432.1.
- H+ + Myristoyl-ACP (n-C14:0ACP) + Phosphate -> Acyl carrier protein + Tetradecanoyl-phosphate (n-C14:0) in the cytosol. Acyl-(acyl carrier protein):phosphate acyltransferase (C14:0), encoded by WP_011131774.1.
- Glycerol 3-phosphate + Tetradecanoyl-phosphate (n-C14:0) -> 1-tetradecanoyl-sn-glycerol 3-phosphate + H+ + Phosphate in the cytosol. Acyl-phosphate:glycerol-3-phosphate acyltransferase (C14:0), encoded by WP_011132961.1.
- 1-tetradecanoyl-sn-glycerol 3-phosphate + Myristoyl-ACP (n-C14:0ACP) -> Acyl carrier protein + 1,2-ditetradecanoyl-sn-glycerol 3-phosphate in the cytosol. 1-tetradecanoyl-sn-glycerol 3-phosphate O-acyltransferase (n-C14:0) (EC 2.3.1.51), no gene assigned.
- H+ + Phosphate + Cis-tetradec-7-enoyl-[acyl-carrier protein] (n-C14:1) -> Acyl carrier protein + Tetradecanoyl-phosphate (n-C14:1) in the cytosol. Acyl-(acyl carrier protein):phosphate acyltransferase (C14:1), encoded by WP_011131774.1.
- H2O + Tetradecanoyl-phosphate (n-C14:1) -> 2 H+ + Phosphate + Tetradecenoate (n-C14:1) in the cytosol. Acylphosphatase (C14:1), no gene assigned.
- 2-Acyl-sn-glycero-3-phosphoethanolamine (n-C14:1) + ATP + Tetradecenoate (n-C14:1) -> AMP + Phosphatidylethanolamine (ditetradec-7-enoyl, n-C14:1) + Diphosphate in the cytosol. 2-acyl-glycerophospho-ethanolamine acyltransferase (n-C14:1), encoded by WP_011132038.1 or WP_080503714.1.
- H+ + Palmitoyl-ACP (n-C16:0ACP) + Phosphate -> Acyl carrier protein + Hexadecanoyl-phosphate (n-C16:0) in the cytosol. Acyl-(acyl carrier protein):phosphate acyltransferase (C16:0), encoded by WP_011131774.1.
- Glycerol 3-phosphate + Hexadecanoyl-phosphate (n-C16:0) -> 1-hexadecanoyl-sn-glycerol 3-phosphate + H+ + Phosphate in the cytosol. Acyl-phosphate:glycerol-3-phosphate acyltransferase (C16:0), encoded by WP_011132961.1.
- 1-hexadecanoyl-sn-glycerol 3-phosphate + Palmitoyl-ACP (n-C16:0ACP) -> Acyl carrier protein + 1,2-dihexadecanoyl-sn-glycerol 3-phosphate in the cytosol. 1-hexadecanoyl-sn-glycerol 3-phosphate O-acyltransferase (n-C16:0) (EC 2.3.1.51), encoded by WP_011131777.1.
- CTP + H+ + 1,2-dihexadecanoyl-sn-glycerol 3-phosphate -> CDP-1,2-dihexadecanoylglycerol + Diphosphate in the cytosol. CDP-diacylglycerol synthetase (n-C16:0) (EC 2.7.7.41), encoded by WP_011132718.1.
- CDP-1,2-dihexadecanoylglycerol + Myo-Inositol -> CMP + H+ + Phosphatidyl 1D myo inositol in the cytosol. CDPPT160, no gene assigned.
- CDP-1,2-dihexadecanoylglycerol + Glycerol 3-phosphate -> CMP + H+ + Phosphatidylglycerophosphate (dihexadecanoyl, n-C16:0) in the cytosol. Phosphatidylglycerol synthase (n-C16:0) (EC 2.7.8.5), encoded by WP_011132432.1.
- H+ + Cis-hexadec-9-enoyl-[acyl-carrier protein] (n-C16:1) + Phosphate -> Acyl carrier protein + Hexadecanoyl-phosphate (n-C16:1) in the cytosol. Acyl-(acyl carrier protein):phosphate acyltransferase (C16:1), encoded by WP_011131774.1.
- Glycerol 3-phosphate + Hexadecanoyl-phosphate (n-C16:1) -> 1-hexadec-9-enoyl-sn-glycerol 3-phosphate + H+ + Phosphate in the cytosol. Acyl-phosphate:glycerol-3-phosphate acyltransferase (C16:1), encoded by WP_011132961.1.
- 1-hexadec-9-enoyl-sn-glycerol 3-phosphate + Cis-hexadec-9-enoyl-[acyl-carrier protein] (n-C16:1) -> Acyl carrier protein + 1,2-dihexadec-9-enoyl-sn-glycerol 3-phosphate in the cytosol. 1-hexadec-7-enoyl-sn-glycerol 3-phosphate O-acyltransferase (n-C16:1) (EC 2.3.1.51), encoded by WP_011131777.1.
- CTP + H+ + 1,2-dihexadec-9-enoyl-sn-glycerol 3-phosphate -> CDP-1,2-dihexadec-9-enoylglycerol + Diphosphate in the cytosol. CDP-diacylglycerol synthetase (n-C16:1) (EC 2.7.7.41), encoded by WP_011132718.1.
- CDP-1,2-dihexadec-9-enoylglycerol + Glycerol 3-phosphate -> CMP + H+ + Phosphatidylglycerophosphate (dihexadec-9-enoyl, n-C16:1) in the cytosol. Phosphatidylglycerol synthase (n-C16:1) (EC 2.7.8.5), encoded by WP_011132432.1.
- H+ + Octadecanoyl-ACP (n-C18:0ACP) + Phosphate -> Acyl carrier protein + Octadecanoyl-phosphate (n-C18:0) in the cytosol. Acyl-(acyl carrier protein):phosphate acyltransferase (C18:0), encoded by WP_011131774.1.
- Glycerol 3-phosphate + Octadecanoyl-phosphate (n-C18:0) -> 1-octadecanoyl-sn-glycerol 3-phosphate + H+ + Phosphate in the cytosol. Acyl-phosphate:glycerol-3-phosphate acyltransferase (C18:0), encoded by WP_011132961.1.
- 1-octadecanoyl-sn-glycerol 3-phosphate + Octadecanoyl-ACP (n-C18:0ACP) -> Acyl carrier protein + 1,2-dioctadecanoyl-sn-glycerol 3-phosphate in the cytosol. 1-octadecanoyl-sn-glycerol 3-phosphate O-acyltransferase (n-C18:0) (EC 2.3.1.51), encoded by WP_011131777.1.
- CTP + H+ + 1,2-dioctadecanoyl-sn-glycerol 3-phosphate -> CDP-1,2-dioctadecanoylglycerol + Diphosphate in the cytosol. CDP-diacylglycerol synthetase (n-C18:0) (EC 2.7.7.41), encoded by WP_011132718.1.
- CDP-1,2-dioctadecanoylglycerol + Glycerol 3-phosphate -> CMP + H+ + Phosphatidylglycerophosphate (dioctadecanoyl, n-C18:0) in the cytosol. Phosphatidylglycerol synthase (n-C18:0) (EC 2.7.8.5), encoded by WP_011132432.1.
- H2O + 1,2-dioctadecanoyl-sn-glycerol 3-phosphate -> 1,2-Diacyl-sn-glycerol (dioctadecanoyl, n-C18:0) + Phosphate in the cytosol. Phosphatidate phosphatase (n-C18:0), no gene assigned.
- 1,2-Diacyl-sn-glycerol (dioctadecanoyl, n-C18:0) + ATP -> ADP + H+ + 1,2-dioctadecanoyl-sn-glycerol 3-phosphate in the cytosol. Diacylglycerol kinase (n-C18:0), encoded by WP_011131822.1.
- H+ + Cis-octadec-11-enoyl-[acyl-carrier protein] (n-C18:1) + Phosphate -> Acyl carrier protein + Octadecanoyl-phosphate (n-C18:1) in the cytosol. Acyl-(acyl carrier protein):phosphate acyltransferase (C18:1), encoded by WP_011131774.1.
- Glycerol 3-phosphate + Octadecanoyl-phosphate (n-C18:1) -> 1-octadec-11-enoyl-sn-glycerol 3-phosphate + H+ + Phosphate in the cytosol. Acyl-phosphate:glycerol-3-phosphate acyltransferase (C18:1), encoded by WP_011132961.1.
- 1-octadec-11-enoyl-sn-glycerol 3-phosphate + Cis-octadec-11-enoyl-[acyl-carrier protein] (n-C18:1) -> Acyl carrier protein + 1,2-dioctadec-11-enoyl-sn-glycerol 3-phosphate in the cytosol. 1-octadec-7-enoyl-sn-glycerol 3-phosphate O-acyltransferase (n-C18:1) (EC 2.3.1.51), encoded by WP_011131777.1.
- CTP + H+ + 1,2-dioctadec-11-enoyl-sn-glycerol 3-phosphate -> CDP-1,2-dioctadec-11-enoylglycerol + Diphosphate in the cytosol. CDP-diacylglycerol synthetase (n-C18:1) (EC 2.7.7.41), encoded by WP_011132718.1.
- CDP-1,2-dioctadec-11-enoylglycerol + Glycerol 3-phosphate -> CMP + H+ + Phosphatidylglycerophosphate (dioctadec-11-enoyl, n-C18:1) in the cytosol. Phosphatidylglycerol synthase (n-C18:1) (EC 2.7.8.5), encoded by WP_011132432.1.
- H2O + 1,2-dioctadec-11-enoyl-sn-glycerol 3-phosphate -> 1,2-Diacyl-sn-glycerol (dioctadec-11-enoyl, n-C18:1) + Phosphate in the cytosol. Phosphatidate phosphatase (n-C18:1), no gene assigned.
- 1,2-Diacyl-sn-glycerol (dioctadec-11-enoyl, n-C18:1) + ATP -> ADP + H+ + 1,2-dioctadec-11-enoyl-sn-glycerol 3-phosphate in the cytosol. Diacylglycerol kinase (n-C18:1), encoded by WP_011131822.1.
- 1,2-Diacyl-sn-glycerol (didodecanoyl, n-C12:0) + ATP -> ADP + H+ + 1,2-didodecanoyl-sn-glycerol 3-phosphate in the cytosol. Diacylglycerol kinase (n-C12:0), encoded by WP_011131822.1.
- 1,2-Diacyl-sn-glycerol (ditetradecanoyl, n-C14:0) + ATP -> ADP + H+ + 1,2-ditetradecanoyl-sn-glycerol 3-phosphate in the cytosol. Diacylglycerol kinase (n-C14:0), encoded by WP_011131822.1.
- 1,2-Diacyl-sn-glycerol (dihexadecanoyl, n-C16:0) + ATP -> ADP + H+ + 1,2-dihexadecanoyl-sn-glycerol 3-phosphate in the cytosol. Diacylglycerol kinase (n-C16:0) (EC 2.7.1.107), encoded by WP_011131822.1.
- 1,2-Diacyl-sn-glycerol (dihexadec-9-enoyl, n-C16:1) + ATP -> ADP + H+ + 1,2-dihexadec-9-enoyl-sn-glycerol 3-phosphate in the cytosol. Diacylglycerol kinase (n-C16:1), encoded by WP_011131822.1.
- 2-dodecanoyl-sn-glycerol 3-phosphate + H2O -> Dodecanoate (n-C12:0) + Glycerol 3-phosphate + 2 H+ in the cytosol. Lysophospholipase L2 (2-acylglycerophosphotidate, n-C12:0) (EC 3.1.1.5), no gene assigned.
- 2-Acyl-sn-glycero-3-phosphoethanolamine (n-C12:0) + ATP + Dodecanoate (n-C12:0) -> AMP + Phosphatidylethanolamine (didodecanoyl, n-C12:0) + Diphosphate in the cytosol. 2-acyl-glycerophospho-ethanolamine acyltransferase (n-C12:0), encoded by WP_011132038.1 or WP_080503714.1.
- 2-Acyl-sn-glycero-3-phosphoglycerol (n-C12:0) + ATP + Dodecanoate (n-C12:0) -> AMP + Phosphatidylglycerol (didodecanoyl, n-C12:0) + Diphosphate in the cytosol. 2-acyl-glycerophospho-glycerol acyltransferase (n-C12:0), encoded by WP_011132038.1 or WP_080503714.1.
- Dodecanoyl-ACP (n-C12:0ACP) + Glycerol 3-phosphate -> 1-dodecanoyl-sn-glycerol 3-phosphate + Acyl carrier protein in the cytosol. Glycerol-3-phosphate acyltransferase (C12:0) (EC 2.3.1.15), encoded by WP_011131774.1.
- Glycerol 3-phosphate + Myristoyl-ACP (n-C14:0ACP) -> 1-tetradecanoyl-sn-glycerol 3-phosphate + Acyl carrier protein in the cytosol. Glycerol-3-phosphate acyltransferase (C14:0) (EC 2.3.1.15), encoded by WP_011131774.1.
- Glycerol 3-phosphate + Palmitoyl-ACP (n-C16:0ACP) -> 1-hexadecanoyl-sn-glycerol 3-phosphate + Acyl carrier protein in the cytosol. Glycerol-3-phosphate acyltransferase (C16:0) (EC 2.3.1.15), encoded by WP_011131774.1.
- Glycerol 3-phosphate + Cis-hexadec-9-enoyl-[acyl-carrier protein] (n-C16:1) -> 1-hexadec-9-enoyl-sn-glycerol 3-phosphate + Acyl carrier protein in the cytosol. Glycerol-3-phosphate acyltransferase (C16:1) (EC 2.3.1.15), encoded by WP_011131774.1.
- Glycerol 3-phosphate + Octadecanoyl-ACP (n-C18:0ACP) -> 1-octadecanoyl-sn-glycerol 3-phosphate + Acyl carrier protein in the cytosol. Glycerol-3-phosphate acyltransferase (C18:0) (EC 2.3.1.15), encoded by WP_011131774.1.
- Glycerol 3-phosphate + Cis-octadec-11-enoyl-[acyl-carrier protein] (n-C18:1) -> 1-octadec-11-enoyl-sn-glycerol 3-phosphate + Acyl carrier protein in the cytosol. Glycerol-3-phosphate acyltransferase (C18:1) (EC 2.3.1.15), encoded by WP_011131774.1.
- Glycerol 3-phosphate + NAD+ <-> Dihydroxyacetone phosphate + H+ + NADH in the cytosol. Glycerol-3-phosphate dehydrogenase (NAD) (EC 1.1.1.94), encoded by WP_011132849.1.
- 2-tetradecanoyl-sn-glycerol 3-phosphate + H2O -> Glycerol 3-phosphate + 2 H+ + Tetradecanoate (n-C14:0) in the cytosol. Lysophospholipase L2 (2-acylglycerophosphotidate, n-C14:0) (EC 3.1.1.5), no gene assigned.
- 2-Acyl-sn-glycero-3-phosphoethanolamine (n-C14:0) + ATP + Tetradecanoate (n-C14:0) -> AMP + Phosphatidylethanolamine (ditetradecanoyl, n-C14:0) + Diphosphate in the cytosol. 2-acyl-glycerophospho-ethanolamine acyltransferase (n-C14:0), encoded by WP_011132038.1 or WP_080503714.1.
- 2-hexadecanoyl-sn-glycerol 3-phosphate + H2O -> Glycerol 3-phosphate + 2 H+ + Hexadecanoate (n-C16:0) in the cytosol. Lysophospholipase L2 (2-acylglycerophosphotidate, n-C16:0) (EC 3.1.1.5), no gene assigned.
- 2-Acyl-sn-glycero-3-phosphoethanolamine (n-C16:0) + ATP + Hexadecanoate (n-C16:0) -> AMP + Phosphatidylethanolamine (dihexadecanoyl, n-C16:0) + Diphosphate in the cytosol. 2-acyl-glycerophospho-ethanolamine acyltransferase (n-C16:0) (EC 2.3.1.40), encoded by WP_011132038.1 or WP_080503714.1.
- 2-Acyl-sn-glycero-3-phosphoglycerol (n-C16:0) + ATP + Hexadecanoate (n-C16:0) -> AMP + Phosphatidylglycerol (dihexadecanoyl, n-C16:0) + Diphosphate in the cytosol. 2-acyl-glycerophospho-glycerol acyltransferase (n-C16:0), encoded by WP_011132038.1 or WP_080503714.1.
- 2-hexadec-9-enoyl-sn-glycerol 3-phosphate + H2O -> Glycerol 3-phosphate + 2 H+ + Hexadecenoate (n-C16:1) in the cytosol. Lysophospholipase L2 (2-acylglycerophosphotidate, n-C16:1), no gene assigned.
- 2-Acyl-sn-glycero-3-phosphoethanolamine (n-C16:1) + ATP + Hexadecenoate (n-C16:1) -> AMP + Phosphatidylethanolamine (dihexadec-9enoyl, n-C16:1) + Diphosphate in the cytosol. 2-acyl-glycerophospho-ethanolamine acyltransferase (n-C16:1), encoded by WP_011132038.1 or WP_080503714.1.
- 2-Acyl-sn-glycero-3-phosphoglycerol (n-C16:1) + ATP + Hexadecenoate (n-C16:1) -> AMP + Phosphatidylglycerol (dihexadec-9-enoyl, n-C16:1) + Diphosphate in the cytosol. 2-acyl-glycerophospho-glycerol acyltransferase (n-C16:1), encoded by WP_011132038.1 or WP_080503714.1.
- 2-octadecanoyl-sn-glycerol 3-phosphate + H2O -> Glycerol 3-phosphate + 2 H+ + Octadecanoate (n-C18:0) in the cytosol. Lysophospholipase L2 (2-acylglycerophosphotidate, n-C18:0) (EC 3.1.1.5), no gene assigned.
- 2-Acyl-sn-glycero-3-phosphoethanolamine (n-C18:0) + ATP + Octadecanoate (n-C18:0) -> AMP + Phosphatidylethanolamine (dioctadecanoyl, n-C18:0) + Diphosphate in the cytosol. 2-acyl-glycerophospho-ethanolamine acyltransferase (n-C18:0) (EC 2.3.1.40), encoded by WP_011132038.1 or WP_080503714.1.
- 2-Acyl-sn-glycero-3-phosphoglycerol (n-C18:0) + ATP + Octadecanoate (n-C18:0) -> AMP + Phosphatidylglycerol (dioctadecanoyl, n-C18:0) + Diphosphate in the cytosol. 2-acyl-glycerophospho-glycerol acyltransferase (n-C18:0), encoded by WP_011132038.1 or WP_080503714.1.
- 2-octadec-11-enoyl-sn-glycerol 3-phosphate + H2O -> Glycerol 3-phosphate + 2 H+ + Octadecenoate (n-C18:1) in the cytosol. Lysophospholipase L2 (2-acylglycerophosphotidate, n-C18:1), no gene assigned.
- 2-Acyl-sn-glycero-3-phosphoethanolamine (n-C18:1) + ATP + Octadecenoate (n-C18:1) -> AMP + Phosphatidylethanolamine (dioctadec-11-enoyl, n-C18:1) + Diphosphate in the cytosol. 2-acyl-glycerophospho-ethanolamine acyltransferase (n-C18:1), encoded by WP_011132038.1 or WP_080503714.1.
- 2-Acyl-sn-glycero-3-phosphoglycerol (n-C18:1) + ATP + Octadecenoate (n-C18:1) -> AMP + Phosphatidylglycerol (dioctadec-11-enoyl, n-C18:1) + Diphosphate in the cytosol. 2-acyl-glycerophospho-glycerol acyltransferase (n-C18:1), encoded by WP_011132038.1 or WP_080503714.1.
- 2-Acyl-sn-glycero-3-phosphoglycerol (n-C12:0) + H2O -> Dodecanoate (n-C12:0) + Glycerophosphoglycerol + H+ in the cytosol. Lysophospholipase L2 (2-acylglycerophosphoglycerol, n-C12:0), no gene assigned.
- Glycerophosphoglycerol + H2O -> Glycerol + Glycerol 3-phosphate + H+ in the cytosol. Glycerophosphodiester phosphodiesterase (Glycerophosphoglycerol) (EC 3.1.4.46), no gene assigned.
- 2-Acyl-sn-glycero-3-phosphoglycerol (n-C16:0) + H2O -> Glycerophosphoglycerol + H+ + Hexadecanoate (n-C16:0) in the cytosol. Lysophospholipase L2 (2-acylglycerophosphoglycerol, n-C16:0), no gene assigned.
- 2-Acyl-sn-glycero-3-phosphoglycerol (n-C16:1) + H2O -> Glycerophosphoglycerol + H+ + Hexadecenoate (n-C16:1) in the cytosol. Lysophospholipase L2 (2-acylglycerophosphoglycerol, n-C16:1), no gene assigned.
- 2-Acyl-sn-glycero-3-phosphoglycerol (n-C18:0) + H2O -> Glycerophosphoglycerol + H+ + Octadecanoate (n-C18:0) in the cytosol. Lysophospholipase L2 (2-acylglycerophosphoglycerol, n-C18:0), no gene assigned.
- 2-Acyl-sn-glycero-3-phosphoglycerol (n-C18:1) + H2O -> Glycerophosphoglycerol + H+ + Octadecenoate (n-C18:1) in the cytosol. Lysophospholipase L2 (2-acylglycerophosphoglycerol, n-C18:1), no gene assigned.
- H2O + 1,2-didodecanoyl-sn-glycerol 3-phosphate -> 1,2-Diacyl-sn-glycerol (didodecanoyl, n-C12:0) + Phosphate in the periplasm. Phosphatidate phosphatase (periplasmic, n-C12:0), no gene assigned.
- H2O + 1,2-ditetradecanoyl-sn-glycerol 3-phosphate -> 1,2-Diacyl-sn-glycerol (ditetradecanoyl, n-C14:0) + Phosphate in the periplasm. Phosphatidate phosphatase (periplasmic, n-C14:0), no gene assigned.
- H2O + 1,2-dihexadec-9-enoyl-sn-glycerol 3-phosphate -> 1,2-Diacyl-sn-glycerol (dihexadec-9-enoyl, n-C16:1) + Phosphate in the periplasm. Phosphatidate phosphatase (periplasmic, n-C16:1), no gene assigned.
- H2O + Phosphatidylglycerophosphate (didodecanoyl, n-C12:0) -> Phosphatidylglycerol (didodecanoyl, n-C12:0) + Phosphate in the periplasm. Phosphatidylglycerol phosphate phosphatase (periplasm, n-C14:0) (EC 3.1.3.27), no gene assigned.
- H2O + Phosphatidylglycerol (didodecanoyl, n-C12:0) -> 2-Acyl-sn-glycero-3-phosphoglycerol (n-C12:0) + Dodecanoate (n-C12:0) + H+ in the periplasm. Phospholipase A1 (phosphatidylglycerol, n-C12:0) (periplasm), no gene assigned.
- H2O + Phosphatidylglycerophosphate (dihexadecanoyl, n-C16:0) -> Phosphatidylglycerol (dihexadecanoyl, n-C16:0) + Phosphate in the periplasm. Phosphatidylglycerol phosphate phosphatase (periplasm, n-C16:0) (EC 3.1.3.27), no gene assigned.
- H2O + Phosphatidylglycerol (dihexadecanoyl, n-C16:0) -> 2-Acyl-sn-glycero-3-phosphoglycerol (n-C16:0) + H+ + Hexadecanoate (n-C16:0) in the periplasm. Phospholipase A1 (phosphatidylglycerol, n-C16:0) (periplasm), no gene assigned.
- H2O + Phosphatidylglycerophosphate (dihexadec-9-enoyl, n-C16:1) -> Phosphatidylglycerol (dihexadec-9-enoyl, n-C16:1) + Phosphate in the periplasm. Phosphatidylglycerol phosphate phosphatase (periplasm, n-C16:1) (EC 3.1.3.27), no gene assigned.
- H2O + Phosphatidylglycerol (dihexadec-9-enoyl, n-C16:1) -> 2-Acyl-sn-glycero-3-phosphoglycerol (n-C16:1) + H+ + Hexadecenoate (n-C16:1) in the periplasm. Phospholipase A1 (phosphatidylglycerol, n-C16:1) (periplasm), no gene assigned.
- H2O + Phosphatidylglycerophosphate (dioctadecanoyl, n-C18:0) -> Phosphatidylglycerol (dioctadecanoyl, n-C18:0) + Phosphate in the periplasm. Phosphatidylglycerol phosphate phosphatase (periplasm, n-C18:0) (EC 3.1.3.27), no gene assigned.
- H2O + Phosphatidylglycerol (dioctadecanoyl, n-C18:0) -> 2-Acyl-sn-glycero-3-phosphoglycerol (n-C18:0) + H+ + Octadecanoate (n-C18:0) in the periplasm. Phospholipase A1 (phosphatidylglycerol, n-C18:0) (periplasm), no gene assigned.
- H2O + Phosphatidylglycerophosphate (dioctadec-11-enoyl, n-C18:1) -> Phosphatidylglycerol (dioctadec-11-enoyl, n-C18:1) + Phosphate in the periplasm. Phosphatidylglycerol phosphate phosphatase (periplasm, n-C18:1) (EC 3.1.3.27), no gene assigned.
- H2O + Phosphatidylglycerol (dioctadec-11-enoyl, n-C18:1) -> 2-Acyl-sn-glycero-3-phosphoglycerol (n-C18:1) + H+ + Octadecenoate (n-C18:1) in the periplasm. Phospholipase A1 (phosphatidylglycerol, n-C18:1) (periplasm), no gene assigned.
- H2O + 1,2-didodecanoyl-sn-glycerol 3-phosphate -> 2-dodecanoyl-sn-glycerol 3-phosphate + Dodecanoate (n-C12:0) in the periplasm. Phospholipase A1 (phosphatidate, n-C12:0) (periplasm) (EC 3.1.1.32), no gene assigned.
- H2O + 1,2-ditetradecanoyl-sn-glycerol 3-phosphate -> 2-tetradecanoyl-sn-glycerol 3-phosphate + Tetradecanoate (n-C14:0) in the periplasm. Phospholipase A1 (phosphatidate, n-C14:0) (periplasm) (EC 3.1.1.32), no gene assigned.
- H2O + 1,2-dihexadecanoyl-sn-glycerol 3-phosphate -> 2-hexadecanoyl-sn-glycerol 3-phosphate + Hexadecanoate (n-C16:0) in the periplasm. Phospholipase A1 (phosphatidate, n-C16:0) (periplasm) (EC 3.1.1.32), no gene assigned.
- H2O + 1,2-dihexadec-9-enoyl-sn-glycerol 3-phosphate -> 2-hexadec-9-enoyl-sn-glycerol 3-phosphate + Hexadecenoate (n-C16:1) in the periplasm. Phospholipase A1 (phosphatidate, n-C16:1) (periplasm), no gene assigned.
- H2O + 1,2-dioctadecanoyl-sn-glycerol 3-phosphate -> 2-octadecanoyl-sn-glycerol 3-phosphate + Octadecanoate (n-C18:0) in the periplasm. Phospholipase A1 (phosphatidate, n-C18:0) (periplasm) (EC 3.1.1.32), no gene assigned.
- H2O + 1,2-dioctadec-11-enoyl-sn-glycerol 3-phosphate -> 2-octadec-11-enoyl-sn-glycerol 3-phosphate + Octadecenoate (n-C18:1) in the periplasm. Phospholipase A1 (phosphatidate, n-C18:1) (periplasm), no gene assigned.
- H2O + Phosphatidylethanolamine (didodecanoyl, n-C12:0) -> 2-Acyl-sn-glycero-3-phosphoethanolamine (n-C12:0) + Dodecanoate (n-C12:0) + H+ in the periplasm. Phospholipase A1 (phosphatidylethanolamine, n-C12:0) (periplasm), no gene assigned.
- H2O + Phosphatidylethanolamine (ditetradecanoyl, n-C14:0) -> 2-Acyl-sn-glycero-3-phosphoethanolamine (n-C14:0) + H+ + Tetradecanoate (n-C14:0) in the periplasm. Phospholipase A1 (phosphatidylethanolamine, n-C14:0) (periplasm), no gene assigned.
- H2O + Phosphatidylethanolamine (ditetradec-7-enoyl, n-C14:1) -> 2-Acyl-sn-glycero-3-phosphoethanolamine (n-C14:1) + H+ + Tetradecenoate (n-C14:1) in the periplasm. Phospholipase A1 (phosphatidylethanolamine, n-C14:1) (periplasm), no gene assigned.
- H2O + Phosphatidylethanolamine (dihexadecanoyl, n-C16:0) -> 2-Acyl-sn-glycero-3-phosphoethanolamine (n-C16:0) + H+ + Hexadecanoate (n-C16:0) in the periplasm. Phospholipase A1 (phosphatidylethanolamine, n-C16:0) (periplasm) (EC 3.1.1.32), no gene assigned.
- H2O + Phosphatidylethanolamine (dihexadec-9enoyl, n-C16:1) -> 2-Acyl-sn-glycero-3-phosphoethanolamine (n-C16:1) + H+ + Hexadecenoate (n-C16:1) in the periplasm. Phospholipase A1 (phosphatidylethanolamine, n-C16:1) (periplasm), no gene assigned.
- H2O + Phosphatidylethanolamine (dioctadecanoyl, n-C18:0) -> 2-Acyl-sn-glycero-3-phosphoethanolamine (n-C18:0) + H+ + Octadecanoate (n-C18:0) in the periplasm. Phospholipase A1 (phosphatidylethanolamine, n-C18:0) (periplasm) (EC 3.1.1.32), no gene assigned.
- H2O + Phosphatidylethanolamine (dioctadec-11-enoyl, n-C18:1) -> 2-Acyl-sn-glycero-3-phosphoethanolamine (n-C18:1) + H+ + Octadecenoate (n-C18:1) in the periplasm. Phospholipase A1 (phosphatidylethanolamine, n-C18:1) (periplasm), no gene assigned.

Genes: WP_011132038.1, WP_080503714.1, WP_011131774.1, WP_011131777.1, WP_011132961.1, WP_011131822.1, WP_011132718.1, WP_011132849.1, WP_011132432.1